DNA replication in Tetranychus urticae

Class: Genetic information processing. Proteins placed by automatic annotation (unreviewed entries).

Member: ribonucleoside-diphosphate reductase (EC 1.17.4.1). Genes: tetur01g07290 (T1JRL3)
  a 2'-deoxyribonucleoside 5'-diphosphate + [thioredoxin]-disulfide + H2O = a ribonucleoside 5'-diphosphate + [thioredoxin]-dithiol [RHEA:23252]
